Cyanoamino acid metabolism - Sinorhizobium sp. CCBAU 05631
KEGG pathway sino00460
Organism: Sinorhizobium sp. CCBAU 05631 (Prokaryotes > Bacteria > Alphaproteobacteria > Sinorhizobium)
The steps and any description are KEGG's general ones. This genome's genes are matched to them by orthology.
Class: Metabolism > Metabolism of other amino acids

Reactions:
* 3-Cyano-L-alanine => gamma-Glutamyl-beta-cyanoalanine. 3-Cyano-L-alanine + L-Glutamate <=> gamma-Glutamyl-beta-cyanoalanine + H2O (R03970, EC 2.3.2.2). Catalysed by gamma-glutamyltranspeptidase / glutathione hydrolase: SS05631_b53390, SS05631_b61140.
* 3-Aminopropiononitrile => gamma-Glutamyl-beta-aminopropiononitrile. 3-Aminopropiononitrile + L-Glutamate <=> gamma-Glutamyl-beta-aminopropiononitrile + H2O (R03971, EC 2.3.2.2). Catalysed by gamma-glutamyltranspeptidase / glutathione hydrolase: SS05631_b53390, SS05631_b61140.
* Dhurrin => (S)-4-Hydroxymandelonitrile. Dhurrin + H2O <=> (S)-4-Hydroxymandelonitrile + beta-D-Glucose (R10035, EC 3.2.1.21). Catalysed by beta-glucosidase: SS05631_c27470.
* Glycine <=> L-Serine. 5,10-Methylenetetrahydrofolate + Glycine + H2O <=> Tetrahydrofolate + L-Serine (R00945, EC 2.1.2.1). Catalysed by glycine hydroxymethyltransferase: SS05631_c09480.
* Prunasin => Mandelonitrile. Prunasin + H2O <=> Mandelonitrile + D-Glucose (R02558, EC 3.2.1.21). Catalysed by beta-glucosidase: SS05631_c27470.
* Amygdalin => Prunasin. Prunasin + D-Glucose <=> Amygdalin + H2O (R02985, EC 3.2.1.21). Catalysed by beta-glucosidase: SS05631_c27470.
* Lotaustralin => (2R)-2-Hydroxy-2-methylbutanenitrile. Lotaustralin + H2O <=> (2R)-2-Hydroxy-2-methylbutanenitrile + beta-D-Glucose (R10039, EC 3.2.1.21). Catalysed by beta-glucosidase: SS05631_c27470.
* Linamarin => Acetone cyanohydrin. Linamarin + H2O <=> Acetone cyanohydrin + beta-D-Glucose (R10040, EC 3.2.1.21). Catalysed by beta-glucosidase: SS05631_c27470.

Compounds on the reference map, across all species:
Ammonia; Glycine; L-Aspartate; L-Serine; L-Phenylalanine; L-Tyrosine; L-Cysteine; L-Asparagine; L-Valine; Glutamate; L-Isoleucine; Formamide; Mandelonitrile; Prunasin; Hydrogen cyanide; Alanine; Linamarin; 3-Cyano-L-alanine; Acetone cyanohydrin; N-Hydroxy-L-tyrosine; (E)-2-Methylpropanal oxime; (S)-4-Hydroxymandelonitrile; (E)-4-Hydroxyphenylacetaldoxime; Dhurrin; 3-Aminopropiononitrile; gamma-Glutamyl-beta-cyanoalanine; alpha-Aminopropiononitrile; gamma-Amino-gamma-cyanobutanoate; gamma-Glutamyl-beta-aminopropiononitrile; Amygdalin; Lotaustralin; N,N-Dihydroxy-L-tyrosine; Phenylacetonitrile; (Z)-Phenylacetaldehyde oxime; (2R)-2-Hydroxy-2-methylbutanenitrile; (E)-2-Methylbutanal oxime; N-Hydroxy-L-phenylalanine; (E)-Phenylacetaldoxime; N,N-Dihydroxy-L-phenylalanine; N-Hydroxy-L-isoleucine; N,N-Dihydroxy-L-isoleucine; (Z)-2-Methylbutanal oxime; N-Hydroxy-L-valine; N,N-Dihydroxy-L-valine; (Z)-2-Methylpropanal oxime

Related pathways:
* Alanine, aspartate and glutamate metabolism; Glycine, serine and threonine metabolism; Cysteine and methionine metabolism; Valine, leucine and isoleucine biosynthesis; Tyrosine metabolism; Phenylalanine metabolism; beta-Alanine metabolism; Selenocompound metabolism; D-Amino acid metabolism; Glutathione metabolism; Nitrogen metabolism
